AGORA2 Erysipelatoclostridium ramosum ERR2221150: Glycine, serine, alanine, and threonine metabolism
Organism: Erysipelatoclostridium ramosum ERR2221150
12 reactions and 15 genes.

- L-aspartate + ATP → 4-Phospho-L-aspartate + ADP in the cytosol. aspartate kinase, irreversible, encoded by ERR2221150.contigs.RAST.CDS.1749 or ERR2221150.contigs.RAST.CDS.2841 or ERR2221150.contigs.RAST.CDS.2592.
- L-Aspartate 4-semialdehyde + NADP+ + phosphate ⇌ 4-Phospho-L-aspartate + H+ + NADPH in the cytosol. aspartate-semialdehyde dehydrogenase (EC 1.2.1.11), encoded by ERR2221150.contigs.RAST.CDS.2593.
- L-homoserine + NAD+ ⇌ L-Aspartate 4-semialdehyde + H+ + NADH in the cytosol. homoserine dehydrogenase (NADH) (EC 1.1.1.3), encoded by ERR2221150.contigs.RAST.CDS.2591.
- L-homoserine + NADP+ ⇌ L-Aspartate 4-semialdehyde + H+ + NADPH in the cytosol. homoserine dehydrogenase (NADPH) (EC 1.1.1.3), encoded by ERR2221150.contigs.RAST.CDS.2591.
- ATP + L-homoserine → ADP + H+ + O-phosphonato-L-homoserine(2-) in the cytosol. homoserine kinase (EC 2.7.1.39), encoded by ERR2221150.contigs.RAST.CDS.2589.
- H2O + O-phosphonato-L-homoserine(2-) → phosphate + L-threonine in the cytosol. Threonine Synthase (EC 4.2.3.1), encoded by ERR2221150.contigs.RAST.CDS.2590.
- L-threonine → Acetaldehyde + Glycine in the cytosol. Threonine aldolase, encoded by ERR2221150.contigs.RAST.CDS.2750.
- L-serine + 5,6,7,8-Tetrahydrofolate ⇌ Glycine + H2O + 5,10-Methylenetetrahydrofolate in the cytosol. Glycine Hydroxymethyltransferase, Reversible (EC 2.1.2.1), encoded by ERR2221150.contigs.RAST.CDS.1316.
- L-threonine → 2-Oxobutanoate + Ammonium in the cytosol. L-Threonine Deaminase (EC 4.3.1.19), encoded by ERR2221150.contigs.RAST.CDS.2639.
- 3-Phospho-D-glycerate + NAD+ ⇌ 3-phosphonatooxypyruvate(3-) + H+ + NADH in the cytosol. 3-Phospho-D-glycerateNAD+ 2-oxidoreductase (EC 1.1.1.95), encoded by ERR2221150.contigs.RAST.CDS.1793 or ERR2221150.contigs.RAST.CDS.3541 or ERR2221150.contigs.RAST.CDS.2179.
- 3-phosphonatooxypyruvate(3-) + L-glutamate → 2-Oxoglutarate + O-Phospho-L-serine in the cytosol. Phosphoserine Transaminase (EC 2.6.1.52), encoded by ERR2221150.contigs.RAST.CDS.3540.
- H2O + O-Phospho-L-serine → phosphate + L-serine in the cytosol. Phosphoserine Phosphatase (L-Serine) (EC 3.1.3.3), encoded by ERR2221150.contigs.RAST.CDS.2810.

Genes: ERR2221150.contigs.RAST.CDS.2593, ERR2221150.contigs.RAST.CDS.1749, ERR2221150.contigs.RAST.CDS.2841, ERR2221150.contigs.RAST.CDS.2592, ERR2221150.contigs.RAST.CDS.1316, ERR2221150.contigs.RAST.CDS.2591, ERR2221150.contigs.RAST.CDS.2589, ERR2221150.contigs.RAST.CDS.1793, ERR2221150.contigs.RAST.CDS.3541, ERR2221150.contigs.RAST.CDS.2179, ERR2221150.contigs.RAST.CDS.3540, ERR2221150.contigs.RAST.CDS.2810, ERR2221150.contigs.RAST.CDS.2750, ERR2221150.contigs.RAST.CDS.2639, ERR2221150.contigs.RAST.CDS.2590